Glycerophospholipid metabolism in Caballeronia novacaledonica

Class: Membrane lipid metabolism. Proteins placed by automatic annotation (unreviewed entries).

Member: glycerol-3-phosphate dehydrogenase [NAD(P)(+)] (EC 1.1.1.94); glycerol-3-phosphate dehydrogenase (NAD(+)) (EC 1.1.1.8). Genes: gpsA (NOV72_04627, A0A2U3IB52)
  sn-glycerol 3-phosphate + NAD(+) = dihydroxyacetone phosphate + NADH + H(+) [RHEA:11092]
  sn-glycerol 3-phosphate + NADP(+) = dihydroxyacetone phosphate + NADPH + H(+) [RHEA:11096]
